Pathway: Galactose metabolism - Micrococcus lylae
KEGG pathway mly00052
Organism: Micrococcus lylae (Prokaryotes > Bacteria > Actinomycetota > Micrococcus)
Genes are placed on KEGG's reference pathway by orthology. The organism may not use every step.
Only part of this genome's gene assignments is listed here.
Class: Metabolism > Carbohydrate metabolism

## Galactose degradation, Leloir pathway, galactose => alpha-D-glucose-1P (module M00632, partly present)
1) D-Galactose <=> alpha-D-Galactose (R10619, EC 5.1.3.3). Catalysed by aldose 1-epimerase: CJ228_000335.
2) alpha-D-Galactose => alpha-D-Galactose 1-phosphate. Reaction R01092.
3) alpha-D-Galactose 1-phosphate + UDP-glucose <=> UDP-alpha-D-galactose + D-Glucose 1-phosphate. Reaction R00955.
4) UDP-alpha-D-galactose <=> UDP-glucose. UDP-glucose <=> UDP-alpha-D-galactose (R00291, EC 5.1.3.2). Catalysed by UDP-glucose 4-epimerase: galE (CJ228_002410), galE (CJ228_005675), galE (CJ228_005975).

## Further reactions
  D-Tagatose 6-phosphate <=> D-Tagatose 1,6-bisphosphate. D-Tagatose 6-phosphate + ATP <=> D-Tagatose 1,6-bisphosphate + ADP (R03236, EC 2.7.1.11). Catalysed by ATP-dependent phosphofructokinase / diphosphate-dependent phosphofructokinase: CJ228_006295.
  Sucrose => D-Glucose + D-Fructose. Sucrose + H2O <=> D-Fructose + D-Glucose (R00801, EC 3.2.1.20). Catalysed by alpha-glucosidase: CJ228_010310.
  D-Glucose 1-phosphate <=> UDP-glucose. UTP + D-Glucose 1-phosphate <=> Diphosphate + UDP-glucose (R00289, EC 2.7.7.9). Catalysed by UTP--glucose-1-phosphate uridylyltransferase: galU (CJ228_002365).
  D-Glucose 1-phosphate <=> alpha-D-Glucose 6-phosphate (R00959, EC 5.4.2.2). Catalysed by phosphoglucomutase: pgm (CJ228_009795).
